A KEGG organism pathway
Organism: Debaryomyces hansenii (Eukaryotes > Fungi > Ascomycetes > Pichiomycetes)
The steps and any description are KEGG's general ones. This genome's genes are matched to them by orthology.

[Interactions and regulation (reference wiring, genes placed by orthology)]
* DEHA2A05170g [VPS45] binds DEHA2E20482g [RBSN].
* DEHA2F12078g [CHMP5] binds DEHA2E09922g [VPS4].
* DEHA2E09922g [VPS4] binds DEHA2E13772g [VTA1].
* DEHA2C14740g [CHMP7] binds DEHA2D08844g [CHMP4A_B].
* DEHA2D08844g [CHMP4A_B] binds DEHA2F10912g [PDCD6IP].
* DEHA2G04840g [CHMP1] binds the complex of DEHA2E09922g [VPS4] + DEHA2E13772g [VTA1] and DEHA2E12782g [CHMP2A].
* DEHA2D09636g [HGS] binds DEHA2E19976g [STAM].

[Genes]
* DEHA2A09350g: DEHA2A09350p [K07941]
* DEHA2F18062g: DEHA2F18062p [K00889; EC 2.7.1.68]
* DEHA2C02926g: DEHA2C02926p [K01115; EC 3.1.4.4]
* DEHA2E04906g: DEHA2E04906p [K04646]
* DEHA2F25586g: DEHA2F25586p [K11824]
* DEHA2F24816g: DEHA2F24816p [K11825]
* DEHA2C09988g: DEHA2C09988p [K11826]
* DEHA2F10230g: DEHA2F10230p [K11827]
* DEHA2B08514g: DEHA2B08514p [K12562]
* DEHA2G12144g: DEHA2G12144p [K12562]
* DEHA2A01804g: DEHA2A01804p [K12471]
* DEHA2B07546g: DEHA2B07546p [K12471]
* DEHA2C03014g: DEHA2C03014p [K12472]
* DEHA2D03718g: DEHA2D03718p [K10591; EC 2.3.2.26]
* DEHA2E04664g: DEHA2E04664p [K23612]
* DEHA2B06358g: DEHA2B06358p [K17260]
* DEHA2F23474g: DEHA2F23474p [K18584]
* DEHA2F13266g: DEHA2F13266p [K05757]
* DEHA2C08514g: DEHA2C08514p [K05758]
* DEHA2G05412g: DEHA2G05412p [K05756]
* DEHA2E17006g: DEHA2E17006p [K05755]
* DEHA2F13112g: DEHA2F13112p [K05754]
* DEHA2A11044g: DEHA2A11044p [K03283]
* DEHA2D05346g: DEHA2D05346p [K03283]
* DEHA2D12584g: DEHA2D12584p [K03283]
* DEHA2E20020g: DEHA2E20020p [K10364]
* DEHA2B03190g: DEHA2B03190p [K10365]
* DEHA2G07304g: DEHA2G07304p [K18467]
* DEHA2A12012g: DEHA2A12012p [K18466]
* DEHA2C15312g: DEHA2C15312p [K18468]
* DEHA2F03894g: DEHA2F03894p [K17918]
* DEHA2F24882g: DEHA2F24882p [K11839; EC 3.4.19.12]
* DEHA2D02420g: DEHA2D02420p [K07897; EC 3.6.5.2]
* DEHA2D08074g: DEHA2D08074p [K07897; EC 3.6.5.2]
* DEHA2D09636g: DEHA2D09636p [K12182]
* DEHA2E19976g: DEHA2E19976p [K04705]
* DEHA2G11726g: DEHA2G11726p [K12183]
* DEHA2B09636g: DEHA2B09636p [K12184]
* DEHA2D07700g: DEHA2D07700p [K12188]
* DEHA2D06996g: DEHA2D06996p [K12190]
* DEHA2G24552g: DEHA2G24552p [K12189]
* DEHA2E20988g: DEHA2E20988p [K12195]
* DEHA2D08844g: DEHA2D08844p [K12194]
* DEHA2D18678g: DEHA2D18678p [K12193]
* DEHA2E12782g: DEHA2E12782p [K12191]
* DEHA2C14740g: DEHA2C14740p [K15053]
* DEHA2E09922g: DEHA2E09922p [K12196]
* DEHA2E13772g: DEHA2E13772p [K12199]
* DEHA2G04840g: DEHA2G04840p [K12197]
* DEHA2F12078g: DEHA2F12078p [K12198]
* DEHA2C12408g: DEHA2C12408p [K19476]
* DEHA2F10912g: DEHA2F10912p [K12200]
* DEHA2E08822g: DEHA2E08822p [K17917]
* DEHA2B11550g: DEHA2B11550p [K04513]
* DEHA2B01144g: DEHA2B01144p [K07888]
* DEHA2E20482g: DEHA2E20482p [K12481]
* DEHA2A05170g: DEHA2A05170p [K12479]
* DEHA2A01892g: DEHA2A01892p [K17919]
* DEHA2F07568g: DEHA2F07568p [K07901]
* DEHA2B03696g: DEHA2B03696p [K07905]
* DEHA2B10978g: DEHA2B10978p [K10396; EC 5.6.1.3]
* DEHA2G14168g: DEHA2G14168p [K04393]
* DEHA2B09218g: DEHA2B09218p [K12486]
* DEHA2E04136g: DEHA2E04136p [K12486]
* DEHA2E15510g: DEHA2E15510p [K12488]
* DEHA2C02200g: DEHA2C02200p [K12492]
* DEHA2C05940g: DEHA2C05940p [K12493]
* DEHA2B10010g: DEHA2B10010p [K18442]
* DEHA2A11946g: DEHA2A11946p [K18443]
* DEHA2B14322g: DEHA2B14322p [K07937]
* DEHA2E02002g: DEHA2E02002p [K07937]

This pathway is Endocytosis - Debaryomyces hansenii.
KEGG pathway dha04144
Class: Cellular Processes > Transport and catabolism

Endocytosis is a mechanism for cells to remove ligands, nutrients, and plasma membrane (PM) proteins, and lipids from the cell surface, bringing them into the cell interior. Transmembrane proteins entering through clathrin-dependent endocytosis (CDE) have sequences in their cytoplasmic domains that bind to the APs (adaptor-related protein complexes) and enable their rapid removal from the PM. In addition to APs and clathrin, there are numerous accessory proteins including dynamin. Depending on the various proteins that enter the endosome membrane, these cargoes are sorted to distinct destinations. Some cargoes, such as nutrient receptors, are recycled back to the PM. Ubiquitylated membrane proteins, such as activated growth-factor receptors, are sorted into intraluminal vesicles and eventually end up in the lysosome lumen via multivesicular endosomes (MVEs). There are distinct mechanisms of clathrin-independent endocytosis (CIE) depending upon the cargo and the cell type.
